Organism: Torulaspora globosa. Proteins placed by automatic annotation (unreviewed entries).

Sub-pathway: L-alpha-aminoadipate from 2-oxoglutarate
Step 1 of 5: homocitrate synthase (EC 2.3.3.14). Genes: HG536_0C05440 (A0A7G3ZFT9), HG536_0H02920 (A0A7G3ZN31), HG537_0C05440 (A0A7H9HRZ5), HG537_0G02910 (A0A7H9HYT9)
  acetyl-CoA + 2-oxoglutarate + H2O = (2R)-homocitrate + CoA + H(+) [RHEA:12929]
Step 3 of 5: homoaconitate hydratase (EC 4.2.1.36). Genes: HG536_0H01840 (A0A7G3ZMS3), HG537_0G01800 (A0A7H9HZ92)
  (2R,3S)-homoisocitrate = cis-homoaconitate + H2O [RHEA:15485]

Sub-pathway: L-lysine from L-alpha-aminoadipate (fungal route)
Step 1 of 3: L-aminoadipate-semialdehyde dehydrogenase (EC 1.2.1.31); L-2-aminoadipate reductase (EC 1.2.1.95). Genes: HG537_0B02070 (A0A7H9HNN4)
  (S)-2-amino-6-oxohexanoate + NADP(+) + H2O = L-2-aminoadipate + NADPH + 2 H(+) [RHEA:12304]
  (S)-2-amino-6-oxohexanoate + NAD(+) + H2O = L-2-aminoadipate + NADH + 2 H(+) [RHEA:12308]
  (S)-2-amino-6-oxohexanoate + AMP + diphosphate + NADP(+) = L-2-aminoadipate + NADPH + ATP + H(+) [RHEA:46936]
Step 1 of 3: L-aminoadipate-semialdehyde dehydrogenase (EC 1.2.1.31); L-2-aminoadipate reductase (EC 1.2.1.95). Genes: HG536_0B02090 (A0A7G3ZCW0)
  (S)-2-amino-6-oxohexanoate + NAD(+) + H2O = L-2-aminoadipate + NADH + 2 H(+) [RHEA:12308]
  (S)-2-amino-6-oxohexanoate + AMP + diphosphate + NADP(+) = L-2-aminoadipate + NADPH + ATP + H(+) [RHEA:46936]
  (S)-2-amino-6-oxohexanoate + NADP(+) + H2O = L-2-aminoadipate + NADPH + 2 H(+) [RHEA:12304]
Step 3 of 3: saccharopine dehydrogenase (NAD(+), L-lysine-forming) (EC 1.5.1.7). Genes: HG536_0G00200 (A0A7G3ZKX7), HG537_0D06470 (A0A7H9HUA7)
  L-saccharopine + NAD(+) + H2O = L-lysine + 2-oxoglutarate + NADH + H(+) [RHEA:12440]

Pathway: L-lysine biosynthesis via AAA pathway (amino-acid biosynthesis) in Torulaspora globosa.
